Biosynthesis of various plant secondary metabolites - Aliiglaciecola sp. LCG003
KEGG pathway alii00999
Organism: Aliiglaciecola sp. LCG003 (Prokaryotes > Bacteria > other Gammaproteobacteria > Aliiglaciecola)
The steps and any description are KEGG's general ones. This genome's genes are matched to them by orthology.
Class: Metabolism > Biosynthesis of other secondary metabolites

Reactions:
  L-Methionine => S-Adenosyl-L-methionine. Orthophosphate + Diphosphate + S-Adenosyl-L-methionine <=> ATP + L-Methionine + H2O (R00177, EC 2.5.1.6). Catalysed by S-adenosylmethionine synthetase: metK (QR722_15060).
  cis-beta-D-Glucosyl-2-hydroxycinnamate => cis-2-Hydroxycinnamate. cis-beta-D-Glucosyl-2-hydroxycinnamate + H2O <=> cis-2-Hydroxycinnamate + D-Glucose (R04998, EC 3.2.1.21). Catalysed by beta-glucosidase: QR722_01215, QR722_03530, QR722_03535, QR722_15115, bglX (QR722_16800); beta-glucosidase: QR722_00460.
  3-Dehydroshikimate => 3,5-Dehydroshikimate. 3-Dehydroshikimate + NADP+ <=> 3,5-Dehydroshikimate + NADPH + H+ (R12885, EC 1.1.1.25). Catalysed by shikimate dehydrogenase: aroE (QR722_00130).
